One subsystem of EMBL GEMs Campylobacter iguaniorum 1485E, a genome-scale metabolic model of Campylobacter iguaniorum 1485E: 12 reactions and 12 genes.
The model file names no subsystems; reactions are grouped by the subsystem or pathway that their identifiers have in BiGG, VMH, KEGG or MetaCyc, so a group may be only a fragment of its pathway.

1. Alcohol dehydrogenase (ethanol, NADP), EC 1.1.1.1, 1.1.1.184, 1.1.1.2
   Ethanol + NADP+ <-> Acetaldehyde + H+ + NADPH  (cytosol)
   Genes: WP_038455268.1

2. Enolase, EC 4.2.1.11
   D-Glycerate 2-phosphate <-> H2O + Phosphoenolpyruvate  (cytosol)
   Genes: WP_038452753.1

3. Pyruvate kinase, EC 2.7.1.40
   ADP + H+ + Phosphoenolpyruvate -> ATP + Pyruvate  (cytosol)
   Genes: WP_038455378.1 or WP_081867131.1

4. Fructose-bisphosphate aldolase, EC 4.1.2.13
   D-Fructose 1,6-bisphosphate <-> Dihydroxyacetone phosphate + Glyceraldehyde 3-phosphate  (cytosol)
   Genes: WP_038453682.1

5. Triose-phosphate isomerase, EC 5.3.1.1
   Dihydroxyacetone phosphate <-> Glyceraldehyde 3-phosphate  (cytosol)
   Genes: WP_038454966.1

6. Glyceraldehyde-3-phosphate dehydrogenase, EC 1.2.1.59
   Glyceraldehyde 3-phosphate + NAD+ + Phosphate <-> 3-Phospho-D-glyceroyl phosphate + H+ + NADH  (cytosol)
   Genes: WP_038454970.1

7. Glyceraldehyde-3-phosphate dehydrogenase (NAD(P)+) (phosphorylating), EC 1.2.1.59
   3-Phospho-D-glyceroyl phosphate + H+ + NADPH -> Glyceraldehyde 3-phosphate + NADP+ + Phosphate  (cytosol)
   Genes: WP_038454970.1

8. Phosphoglycerate kinase, EC 2.7.2.3
   3-Phospho-D-glycerate + ATP <-> 3-Phospho-D-glyceroyl phosphate + ADP  (cytosol)
   Genes: WP_038454968.1

9. Fructose-bisphosphatase, EC 3.1.3.11
   D-Fructose 1,6-bisphosphate + H2O -> D-Fructose 6-phosphate + Phosphate  (cytosol)
   Genes: WP_038454503.1

10. Glucose-6-phosphate isomerase, EC 5.3.1.9
   D-Glucose 6-phosphate <-> D-Fructose 6-phosphate  (cytosol)
   Genes: WP_038453347.1

11. Hexokinase (D-glucose:ATP), EC 2.7.1.2
   ATP + D-Glucose -> ADP + D-Glucose 6-phosphate + H+  (cytosol)

12. Phosphoglycerate mutase, EC 5.4.2.12
   D-Glycerate 2-phosphate <-> 3-Phospho-D-glycerate  (cytosol)
   Genes: WP_038454880.1 or WP_038454976.1

Subsystem: Glycolysis / Gluconeogenesis